Quorum sensing - Thermosphaera aggregans
KEGG pathway tag02024
Organism: Thermosphaera aggregans (Prokaryotes > Archaea > Thermoproteota > Thermosphaera)
The steps and any description are KEGG's general ones. This genome's genes are matched to them by orthology.
Class: Cellular Processes > Cellular community - prokaryotes

Quorum sensing (QS) is a regulatory system that allows bacteria to share information about cell density and adjust gene expression accordingly. All QS bacteria produce and release chemical signal molecules called autoinducers (AIs) that increase in concentration as a function of cell density. The most commonly studied AIs belong to one of the following three categories: acylated homoserine lactones, also referred to as AI-1, used by Gram-negative bacteria; peptide signals, used by Gram-positive bacteria; and AI-2, used by both Gram-negative and Gram-positive bacteria. QS can be divided into at least 4 steps: production of AIs by the bacterial cell; release of AIs, either actively or passively, into the surrounding environment; recognition of AIs by specific receptors; and leading to changes in gene regulation once they exceed a threshold concentration. The processes controlled by QS include virulence, competence, conjugation, antibiotic production, motility, sporulation, and biofilm formation.

Genes
Tagg_0702: solute binding protein [K02035]
Tagg_0951: extracellular solute-binding protein family 5 [K02035]
Tagg_1113: extracellular solute-binding protein family 5 [K02035]
Tagg_0289: binding-protein-dependent transport systems inner membrane component [K02033]
Tagg_0701: binding-protein-dependent transport systems inner membrane component [K02033]
Tagg_0952: binding-protein-dependent transport systems inner membrane component [K02033]
Tagg_1114: binding-protein-dependent transport systems inner membrane component [K02033]
Tagg_0290: binding-protein-dependent transport systems inner membrane component [K02034]
Tagg_0700: binding-protein-dependent transport systems inner membrane component [K02034]
Tagg_0953: binding-protein-dependent transport systems inner membrane component [K02034]
Tagg_1115: binding-protein-dependent transport systems inner membrane component [K02034]
Tagg_0291: oligopeptide/dipeptide ABC transporter, ATPase subunit [K02031]
Tagg_0698: oligopeptide/dipeptide ABC transporter, ATPase subunit [K02031]
Tagg_0954: oligopeptide/dipeptide ABC transporter, ATPase subunit [K02031]
Tagg_1116: oligopeptide/dipeptide ABC transporter, ATPase subunit [K02031]
Tagg_0697: oligopeptide/dipeptide ABC transporter, ATPase subunit [K02032]
Tagg_0870: protein translocase subunit secY/sec61 alpha [K03076]
Tagg_0936: signal recognition particle-docking protein FtsY [K03110]
Tagg_0033: signal recognition particle subunit FFH/SRP54 (srp54) [K03106; EC 3.6.5.4]
